# Nucleotide excision repair - Actinia tenebrosa (Australian red waratah sea anemone)
KEGG pathway aten03420
Organism: Actinia tenebrosa (Australian red waratah sea anemone) (Eukaryotes > Animals > other Eumetazoa > Cnidarians)
The steps and any description are KEGG's general ones. This genome's genes are matched to them by orthology.
Class: Genetic Information Processing > Replication and repair

Nucleotide excision repair (NER) is a mechanism to recognize and repair bulky DNA damage caused by compounds, environmental carcinogens, and exposure to UV-light. In humans hereditary defects in the NER pathway are linked to at least three diseases: xeroderma pigmentosum (XP), Cockayne syndrome (CS), and trichothiodystrophy (TTD). The repair of damaged DNA involves at least 30 polypeptides within two different sub-pathways of NER known as transcription-coupled repair (TCR-NER) and global genome repair (GGR-NER). TCR refers to the expedited repair of lesions located in the actively transcribed strand of genes by RNA polymerase II (RNAP II). In GGR-NER the first step of damage recognition involves XPC-hHR23B complex together with XPE complex (in prokaryotes, uvrAB complex). The following steps of GGR-NER and TCR-NER are similar.

Genes:
  116286498: DNA polymerase delta catalytic subunit-like [K02327; EC 2.7.7.7]
  116286674: replication factor [K10756]
  116286963: DNA excision repair protein ERCC-8-like [K10570]
  116287078: DNA damage-binding protein 1-like [K10610]
  116288471: DNA polymerase epsilon subunit 4-like [K03506; EC 2.7.7.7]
  116288726: DNA polymerase delta subunit 2-like [K02328]
  116289648: DNA polymerase delta subunit 4-like [K03505]
  116290297: DNA repair endonuclease XPF-like isoform X1 [K10848; EC 3.1.-.-]
  116290557: DNA repair protein complementing XP-A cells homolog [K10847]
  116290573: DNA-directed RNA polymerase II subunit GRINL1A-like [K21987]
  116290834: proliferating cell nuclear antigen-like [K04802]
  116291507: RING-box protein 1 [K03868; EC 2.3.2.32]
  116292099: DNA repair protein complementing XP-G cells homolog [K10846]
  116293212: replication protein [K10740]
  116293291: replication factor [K10756]
  116293938: DNA-directed RNA polymerases I, II, and III subunit RPABC3-like [K03016]
  116293979: general transcription factor IIH subunit 3-like [K03143]
  116294099: replication factor [K10755]
  116294902: cyclin-H-like [K06634]
  116295263: DNA repair protein complementing XP-C cells homolog [K10838]
  116295526: DNA-directed RNA polymerase II subunit RPB1-like [K03006; EC 2.7.7.6]
  116295714: replication factor [K10755]
  116296903: DNA-directed RNA polymerase II subunit RPB3-like [K03011]
  116297211: DNA-directed RNA polymerase II subunit RPB2 [K03010; EC 2.7.7.6]
  116297559: DNA-directed RNA polymerases I, II, and III subunit RPABC2-like [K03014]
  116298336: general transcription and DNA repair factor IIH helicase subunit XPD-like [K10844; EC 5.6.2.3]
  116298505: UV excision repair protein RAD23 homolog B-like isoform X1 [K10839]
  116299309: DNA excision repair protein ERCC-6-like [K10841]
  116299592: CDK-activating kinase assembly factor MAT1-like [K10842]
  116300163: DNA-directed RNA polymerase II subunit RPB9-like [K03017]
  116300693: general transcription factor IIH subunit 4-like [K03144]
  116300879: general transcription and DNA repair factor IIH helicase subunit XPB-like [K10843; EC 5.6.2.4]
  116302507: DNA polymerase epsilon catalytic subunit A-like [K02324; EC 2.7.7.7]
  116303521: uncharacterized protein LOC116303521 [K10847]
  116303625: DNA-directed RNA polymerase II subunit RPB11-a-like [K03008]
  116303746: replication protein [K10739]
  116303804: DNA-directed RNA polymerase II subunit RPB7 [K03015]
  116304953: DNA polymerase epsilon subunit 3-like [K02326; EC 2.7.7.7]
  116305982: DNA-directed RNA polymerase II subunit RPB4-like [K03012]
  116306127: cyclin-dependent kinase 7-like [K02202; EC 2.7.11.22, 2.7.11.23]
  116306280: DNA polymerase epsilon subunit 2-like [K02325; EC 2.7.7.7]
  116306302: UV-stimulated scaffold protein A-like [K23720]
  116306310: replication protein [K07466]
  116306578: general transcription factor IIH subunit 1-like [K03141]
  116307527: cullin-4A-like [K10609]
  116307909: replication factor [K10754]
  116307989: DNA ligase 1-like [K10747; EC 6.5.1.1, 6.5.1.6, 6.5.1.7]
  116308381: DNA-directed RNA polymerases I, II, and III subunit RPABC1 [K03013]
  116308683: DNA excision repair protein ERCC-1-like [K10849]
  116308769: general transcription factor IIH subunit 2-like [K03142]

Related pathways:
  RNA polymerase; Ubiquitin mediated proteolysis
